di-trans,poly-cis-undecaprenyl phosphate biosynthesis

Organism: Synechococcus elongatus PCC 7942
Source: SynelCyc 26.5
This pathway was predicted computationally in this organism.

Steps:
1. (2E,6E)-farnesyl diphosphate + 8 isopentenyl diphosphate => di-trans,octa-cis-undecaprenyl diphosphate + 8 diphosphate (EC 2.5.1.31; RXN-8999)
   enzyme: undecaprenyl diphosphate synthase, encoded by uppS (SYNPCC7942_0264)
2. di-trans,octa-cis-undecaprenyl diphosphate + H2O => H+ + di-trans,octa-cis-undecaprenyl phosphate + phosphate (EC 3.6.1.27; UNDECAPRENYL-DIPHOSPHATASE-RXN)
   no enzyme is linked to this step in the database

Genes (1): uppS

Identifier: PWY-5785
Pathway class: Polyprenyl Biosynthesis
Linked pathways: (2E,6E)-farnesyl diphosphate -> trans, trans-farnesyl diphosphate biosynthesis
Evidence: computational
